Organism: Methanobrevibacter cuticularis. Proteins placed by automatic annotation (unreviewed entries).

Sub-pathway: S-adenosyl-L-methionine from L-methionine
Step 1 of 1: methionine adenosyltransferase (EC 2.5.1.6). Genes: mat (MBCUT_16920, A0A166D2U9)
  L-methionine + ATP + H2O = S-adenosyl-L-methionine + phosphate + diphosphate [RHEA:21080]

Not placed at a step:
Member: 5'-deoxyadenosine deaminase (EC 3.5.4.41); S-adenosylhomocysteine deaminase (EC 3.5.4.28); adenosine deaminase (EC 3.5.4.4); S-methyl-5'-thioadenosine deaminase (EC 3.5.4.31). Genes: mtaD_1 (MBCUT_07960, A0A166EC42)
  5'-deoxyadenosine + H2O + H(+) = 5'-deoxyinosine + NH4(+) [RHEA:42892]
  S-adenosyl-L-homocysteine + H2O + H(+) = S-inosyl-L-homocysteine + NH4(+) [RHEA:20716]
  adenosine + H2O + H(+) = inosine + NH4(+) [RHEA:24408]
  S-methyl-5'-thioadenosine + H2O + H(+) = S-methyl-5'-thioinosine + NH4(+) [RHEA:25025]
Member: S-inosyl-L-homocysteine hydrolase (EC 3.13.1.9). Genes: ahcY (MBCUT_10820, A0A166DZ61)
  S-inosyl-L-homocysteine + H2O = L-homocysteine + inosine [RHEA:59828]

Pathway: S-adenosyl-L-methionine biosynthesis (amino-acid biosynthesis) in Methanobrevibacter cuticularis.
